L-cysteine biosynthesis in Methylosinus sporium

Class: Amino-acid biosynthesis. Proteins placed by automatic annotation (unreviewed entries).

Sub-pathway: L-cysteine from L-serine
Step 1 of 2: serine O-acetyltransferase (EC 2.3.1.30). Genes: cysE (C5689_09730, A0A2U1SQZ6), cysE (C5689_01380, A0A2U1SVY0)
  L-serine + acetyl-CoA = O-acetyl-L-serine + CoA [RHEA:24560]
